Organism: Prosthecochloris marina. Proteins placed by automatic annotation (unreviewed entries).

Member: 3-deoxy-8-phosphooctulonate synthase (EC 2.5.1.55). Genes: CR164_05990 (A0A317T752)
  D-arabinose 5-phosphate + phosphoenolpyruvate + H2O = 3-deoxy-alpha-D-manno-2-octulosonate-8-phosphate + phosphate [RHEA:14053]

Pathway: lipopolysaccharide biosynthesis (bacterial outer membrane biogenesis) in Prosthecochloris marina.
